A KEGG organism pathway
Organism: Sediminibacillus dalangtanensis (Prokaryotes > Bacteria > Bacilli > Sediminibacillus)
Derived from the reference map by orthology, which does not show that the pathway is active here.

Reactions:
* L-Tryptophan => L-Formylkynurenine. L-Tryptophan + Oxygen <=> L-Formylkynurenine (R00678, EC 1.13.11.11). Catalysed by tryptophan 2,3-dioxygenase: kynA (ERJ70_07355).
* L-Formylkynurenine => L-Kynurenine. L-Formylkynurenine + H2O <=> Formate + L-Kynurenine (R01959, EC 3.5.1.9). Catalysed by arylformamidase: kynB (ERJ70_07350).
* 3-Hydroxy-L-kynurenine => 3-Hydroxyanthranilate. 3-Hydroxy-L-kynurenine + H2O <=> 3-Hydroxyanthranilate + L-Alanine (R02668, EC 3.7.1.3). Catalysed by kynureninase: kynU (ERJ70_07345).
* 3-Hydroxyanthranilate => Cinnavalininate. 2 3-Hydroxyanthranilate + 4 Oxygen <=> Cinnavalininate + 2 Superoxide + 2 Hydrogen peroxide + 2 H+ (R02670, EC 1.11.1.6). Catalysed by catalase: ERJ70_00820, ERJ70_03315, ERJ70_15775, ERJ70_18390.
* Indole-3-acetaldehyde => Indole-3-acetate. Indole-3-acetaldehyde + NAD+ + H2O <=> Indole-3-acetate + NADH + H+ (R02678, EC 1.2.1.3). Catalysed by aldehyde dehydrogenase (NAD+): ERJ70_18935.
* L-Tryptophan => Indolepyruvate. L-Tryptophan + H2O + Oxygen <=> Indolepyruvate + Ammonia + Hydrogen peroxide (R00677, EC 1.4.3.2). Catalysed by L-amino-acid oxidase: ERJ70_00655.
* (Indol-3-yl)acetamide => Indole-3-acetate. (Indol-3-yl)acetamide + H2O <=> Indole-3-acetate + Ammonia (R03096, EC 3.5.1.4). Catalysed by amidase: ERJ70_18345.
* L-Formylkynurenine => Formylanthranilate. L-Formylkynurenine + H2O <=> Formylanthranilate + L-Alanine (R03936, EC 3.7.1.3). Catalysed by kynureninase: kynU.
* Formylanthranilate => Anthranilate. Formylanthranilate + H2O <=> Formate + Anthranilate (R00988, EC 3.5.1.9). Catalysed by arylformamidase: kynB.
* L-Kynurenine => Anthranilate. L-Kynurenine + H2O <=> Anthranilate + L-Alanine (R00987, EC 3.7.1.3). Catalysed by kynureninase: kynU.
* 2-Oxoadipate => Glutaryl-CoA. 2-Oxoadipate + CoA + NAD+ <=> Glutaryl-CoA + CO2 + NADH + H+ (R01933, EC 1.2.1.-). Catalysed by dihydrolipoyl dehydrogenase: lpdA (ERJ70_08170), lpdA (ERJ70_10955); 2-oxoglutarate dehydrogenase E2 component (dihydrolipoamide succinyltransferase): odhB (ERJ70_03895).
* Acetoacetyl-CoA => Acetyl-CoA. 2 Acetyl-CoA <=> CoA + Acetoacetyl-CoA (R00238, EC 2.3.1.9). Catalysed by acetyl-CoA C-acetyltransferase: ERJ70_15240, ERJ70_17330.
* 5-Hydroxy-N-formylkynurenine => 5-Hydroxykynurenine. 5-Hydroxy-N-formylkynurenine + H2O <=> 5-Hydroxykynurenine + Formate (R04911, EC 3.5.1.9). Catalysed by arylformamidase: kynB.
* 5-Hydroxyindoleacetaldehyde => 5-Hydroxyindoleacetate. 5-Hydroxyindoleacetaldehyde + NAD+ + H2O <=> 5-Hydroxyindoleacetate + H+ + NADH (R04903, EC 1.2.1.3). Catalysed by aldehyde dehydrogenase (NAD+): ERJ70_18935.

The pathway described above: Tryptophan metabolism - Sediminibacillus dalangtanensis
KEGG pathway sedd00380
Class: Metabolism > Amino acid metabolism
